Protein biosynthesis > translation elongation > eEF2 mRNA-translocation factor activity > regulatory eEF2 diphthamide-modification > diphthamide biosynthesis protein (DPH1)
Cenchrus purpureus, MapMan bin assignment (PLAZA 5.0)

Identifier: 17.5.2.2.1
Parent bin: Protein biosynthesis > translation elongation > eEF2 mRNA-translocation factor activity > regulatory eEF2 diphthamide-modification

Genes assigned to this bin (3):
- GWHGAORA025740
- GWHGAORA025782
- GWHGAORA061263
